Regulon: Tp57577_TGAC_v2_gene5700 targets
Species: Trifolium pratense
Database: PlantRegMap
Method: promoter motif matches that lie in conserved elements or pass the FunTFBS conservation filter

Targets with a functional binding site (FunTFBS) (13):
Tp57577_TGAC_v2_gene12464, Tp57577_TGAC_v2_gene12946, Tp57577_TGAC_v2_gene19206, Tp57577_TGAC_v2_gene19226, Tp57577_TGAC_v2_gene27169, Tp57577_TGAC_v2_gene30400, Tp57577_TGAC_v2_gene33493, Tp57577_TGAC_v2_gene34114, Tp57577_TGAC_v2_gene35313, Tp57577_TGAC_v2_gene37985, Tp57577_TGAC_v2_gene8420, Tp57577_TGAC_v2_gene9577, Tp57577_TGAC_v2_gene9924

Targets with a motif in a conserved element (25):
Tp57577_TGAC_v2_gene29175, Tp57577_TGAC_v2_gene26249, Tp57577_TGAC_v2_gene23284, Tp57577_TGAC_v2_gene25218, Tp57577_TGAC_v2_gene17901, Tp57577_TGAC_v2_gene5606, Tp57577_TGAC_v2_gene5935, Tp57577_TGAC_v2_gene31001, Tp57577_TGAC_v2_gene33577, Tp57577_TGAC_v2_gene18172, Tp57577_TGAC_v2_gene4991, Tp57577_TGAC_v2_gene24087, Tp57577_TGAC_v2_gene5963, Tp57577_TGAC_v2_gene3448, Tp57577_TGAC_v2_gene17690, Tp57577_TGAC_v2_gene22442, Tp57577_TGAC_v2_gene34259, Tp57577_TGAC_v2_gene21458, Tp57577_TGAC_v2_gene25602, Tp57577_TGAC_v2_gene22359, Tp57577_TGAC_v2_gene29060, Tp57577_TGAC_v2_gene25072, Tp57577_TGAC_v2_gene23379, Tp57577_TGAC_v2_gene10709, Tp57577_TGAC_v2_gene37901
